Oxidative phosphorylation in Nonomuraea solani

Class: Energy metabolism. Proteins placed by automatic annotation (unreviewed entries).

Member: cytochrome-c oxidase (EC 7.1.1.9). Genes: SAMN05444920_102378 (A0A1H5YQD0), SAMN05444920_105441 (A0A1H6DIC3)
  4 Fe(II)-[cytochrome c] + O2 + 8 H(+)(in) = 4 Fe(III)-[cytochrome c] + 2 H2O + 4 H(+)(out) [RHEA:11436]
